AMP biosynthesis via salvage pathway in Craterilacuibacter sinensis

Class: Purine metabolism. Proteins placed by automatic annotation (unreviewed entries).

Sub-pathway: AMP from ADP
Step 1 of 1: adenylate kinase (EC 2.7.4.3). Genes: adk (GQF02_02205, A0A845BK76)
  AMP + ATP = 2 ADP [RHEA:12973]

Sub-pathway: AMP from adenine
Step 1 of 1: adenine phosphoribosyltransferase (EC 2.4.2.7). Genes: apt (GQF02_14975, A0A845BPJ0)
  AMP + diphosphate = 5-phospho-alpha-D-ribose 1-diphosphate + adenine [RHEA:16609]
